Carbohydrate-active enzymes of one genome, by CAZy family (locus or protein name [GenBank protein]).
Glycoside Hydrolases (GH) in 21 proteins; GlycosylTransferases (GT) in 35 proteins; Polysaccharide Lyases (PL) in 2 proteins; Carbohydrate Esterases (CE) in 3 proteins; Auxiliary Activitys (AA) in 1 proteins; Carbohydrate-Binding Modules (CBM) in 3 proteins

GH3 (1): GJR66_08275 (NagZ) [QKV32277.1]
GH4 (1): GJR66_18815 [QKV34224.1]
GH8 (1): GJR66_00920 [QKV30944.1]
GH23 (4): GJR66_09115 [QKV32431.1]; GJR66_05475 (MltC) [QKV31779.1]; GJR66_13505 (MltF) [QKV33244.1]; GJR66_03910 (SltY) [QKV31480.1]
GH23+CBM50+CBM50 (1): GJR66_04990 (MltD) [QKV31687.1]
GH24 (2): GJR66_06355 [QKV31930.1]; GJR66_08710 [QKV32351.1]
GH32 (1): GJR66_15280 [QKV33569.1]
GH33 (1): GJR66_18745 [QKV34210.1]
GH65 (1): GJR66_05330 [QKV31752.1]
GH73 (2): GJR66_17380 [QKV33950.1]; GJR66_12265 (FlgJ) [QKV33020.1]
GH102 (1): GJR66_15855 (MltA) [QKV33676.1]
GH103 (1): GJR66_09700 [QKV32540.1]
GH105 (1): GJR66_14635 [QKV33453.1]
GH154 (1): GJR66_14700 [QKV33466.1]
GHnc (2): GJR66_16455 [QKV33790.1]; GJR66_08235 (MltG) [QKV32269.1]
GT2 (6): GJR66_14495 (BcsA) [QKV33425.1]; GJR66_17090 [QKV33896.1]; GJR66_01230 [QKV31002.1]; GJR66_01545 [QKV31059.1]; GJR66_00890 (BcsA) [QKV30938.1]; GJR66_09200 (ArnC) [QKV32447.1]
GT4 (8): GJR66_01350 [QKV31024.1]; GJR66_01205 [QKV30998.1]; GJR66_01240 [QKV31004.1]; GJR66_01410 [QKV31033.1]; GJR66_01210 [QKV30999.1]; GJR66_01245 [QKV31005.1]; GJR66_01195 [QKV30996.1]; GJR66_08005 [QKV32226.1]
GT9 (4): GJR66_01250 (RfaQ) [QKV31006.1]; GJR66_01260 [QKV31008.1]; GJR66_01270 (RfaF) [QKV31010.1]; GJR66_01265 (RfaC) [QKV31009.1]
GT19 (1): GJR66_15685 (LpxB) [QKV33644.1]
GT26 (1): GJR66_02125 (RffM) [QKV31154.1]
GT28 (1): GJR66_14350 (MurG) [QKV33396.1]
GT30 (1): GJR66_01235 [QKV31003.1]
GT51 (4): GJR66_00385 (MrcA) [QKV30858.1]; GJR66_13375 (PbpC) [QKV33219.1]; GJR66_03750 (MtgA) [QKV31449.1]; GJR66_04920 (MrcB) [QKV31674.1]
GT56 (1): GJR66_02115 [QKV31152.1]
GT83 (2): GJR66_09215 (ArnT) [QKV32450.1]; GJR66_05270 (ArnT) [QKV31740.1]
GT119 (2): GJR66_06030 (MrdB) [QKV31876.1]; GJR66_14355 (FtsW) [QKV33397.1]
GT120 (1): GJR66_02120 (WzyE) [QKV31153.1]
GT121 (1): GJR66_01215 (RfaL) [QKV31000.1]
GT134 (1): GJR66_01355 [QKV31025.1]
GTnc (1): GJR66_01200 [QKV30997.1]
PL8 (2): GJR66_14625 [QKV33451.1]; GJR66_14630 [QKV33452.1]
CE9 (2): GJR66_14650 (NagA) [QKV33456.1]; GJR66_06205 (NagA) [QKV31902.1]
CE11 (1): GJR66_14320 (LpxC) [QKV34400.1]
AA10 (1): GJR66_17355 [QKV33945.1]
CBM50 (2): GJR66_15485 (NlpD) [QKV33609.1]; GJR66_09610 (MepM) [QKV32523.1]

Name of this entry: Proteus mirabilis HN2p.